MapMan bin: DNA damage response > homologous recombination repair (HR) > repair factor (MDC1)
Species: Solanum lycopersicum
Database: MapMan bin assignment (PLAZA 5.0)
Identifier: 14.3.5
Parent bin: DNA damage response > homologous recombination repair (HR)

Genes assigned to this bin (2):
- LOC101247749 (uncharacterized LOC101247749)
- LOC101267999 (uncharacterized LOC101267999)
